MapMan bin: Protein biosynthesis > translation elongation > eEF2 mRNA-translocation factor activity > mRNA-translocation factor (eEF2)
Species: Trifolium pratense
Database: MapMan bin assignment (PLAZA 5.0)
Identifier: 17.5.2.1
Parent bin: Protein biosynthesis > translation elongation > eEF2 mRNA-translocation factor activity

Genes assigned to this bin (3):
- TPR.G19786
- TPR.G31387
- TPR.G9739
